Histidine biosynthesis in Anoxybacter fermentans DY22613

Genome GCF_003991135.1 (Clostridia); 11 of 11 orthologous groups present.

- PrsA, Phosphoribosylpyrophosphate synthetase (COG0462; EC 2.7.6.1): BBF96_RS12980 (WP_127017563.1, 329 aa), BBF96_RS15130 (WP_127017921.1, 314 aa)
  D-ribose 5-phosphate + ATP = 5-phospho-alpha-D-ribose 1-diphosphate + AMP + H(+)
- HisG, ATP phosphoribosyltransferase (COG0040; EC 2.4.2.17): BBF96_RS11995 (WP_127017379.1, 212 aa)
  1-(5-phospho-beta-D-ribosyl)-ATP + diphosphate = 5-phospho-alpha-D-ribose 1-diphosphate + ATP
- HisI2, Phosphoribosyl-ATP pyrophosphohydrolase (COG0140; EC 3.6.1.31): BBF96_RS11960 (WP_269467424.1, 213 aa)
  1-(5-phospho-beta-D-ribosyl)-ATP + H2O = 1-(5-phospho-beta-D-ribosyl)-5'-AMP + diphosphate + H(+)
- HisI1, Phosphoribosyl-AMP cyclohydrolase (COG0139; EC 3.5.4.19): BBF96_RS11960 (WP_269467424.1, 213 aa)
  1-(5-phospho-beta-D-ribosyl)-5'-AMP + H2O = 1-(5-phospho-beta-D-ribosyl)-5-[(5-phospho-beta-D-ribosylamino)methylideneamino]imidazole-4-carboxamide
- HisA, Phosphoribosylformimino-5-aminoimidazole carboxamide ribonucleotide (ProFAR) isomerase (COG0106; EC 5.3.1.16): BBF96_RS11970 (WP_127017375.1, 238 aa)
  1-(5-phospho-beta-D-ribosyl)-5-[(5-phospho-beta-D-ribosylamino)methylideneamino]imidazole-4-carboxamide = 5-[(5-phospho-1-deoxy-D-ribulos-1-ylimino)methylamino]-1-(5-phospho-beta-D-ribosyl)imidazole-4-carboxamide
- HisF, Imidazole glycerol-phosphate, synthase subunit (COG0107; EC 4.3.2.10): BBF96_RS11965 (WP_127017374.1, 255 aa)
  5-[(5-phospho-1-deoxy-D-ribulos-1-ylimino)methylamino]-1-(5-phospho-beta-D-ribosyl)imidazole-4-carboxamide + L-glutamine = D-erythro-1-(imidazol-4-yl)glycerol 3-phosphate + 5-amino-1-(5-phospho-beta-D-ribosyl)imidazole-4-carboxamide + L-glutamate + H(+)
- HisH, Imidazole glycerol-phosphate synthase, glutamine amidotransferase subunit (COG0118; EC 4.3.2.10): BBF96_RS11975 (WP_127017376.1, 199 aa)
  5-[(5-phospho-1-deoxy-D-ribulos-1-ylimino)methylamino]-1-(5-phospho-beta-D-ribosyl)imidazole-4-carboxamide + L-glutamine = D-erythro-1-(imidazol-4-yl)glycerol 3-phosphate + 5-amino-1-(5-phospho-beta-D-ribosyl)imidazole-4-carboxamide + L-glutamate + H(+)
- HisB2, Imidazole glycerol-phosphate dehydratase (COG0131; EC 4.2.1.19): BBF96_RS11980 (WP_127017377.1, 194 aa)
  D-erythro-1-(imidazol-4-yl)glycerol 3-phosphate = 3-(imidazol-4-yl)-2-oxopropyl phosphate + H2O
- HisB1/GmhB, Histidinol phosphatase, HAD superfamily (COG0241; EC 3.1.3.15): BBF96_RS09635 (WP_127016950.1, 169 aa)
  L-histidinol phosphate + H2O = L-histidinol + phosphate
- HIS2, Histidinol phosphatase, PHP family (COG1387; EC 3.1.3.15): BBF96_RS01695 (WP_127018143.1, 251 aa), BBF96_RS01875 (WP_127015586.1, 247 aa), BBF96_RS01960 (WP_127015603.1, 247 aa), BBF96_RS05350 (WP_127018193.1, 573 aa), BBF96_RS09945 (WP_164731002.1, 570 aa), BBF96_RS12005 (WP_127017381.1, 269 aa)
  L-histidinol phosphate + H2O = L-histidinol + phosphate
- HisD, Histidinol dehydrogenase (COG0141; EC 1.1.1.23): BBF96_RS11990 (WP_236777818.1, 436 aa)
  L-histidinol + 2 NAD(+) + H2O = L-histidine + 2 NADH + 3 H(+)
